CTP biosynthesis via de novo pathway in Collichthys lucidus

Class: Pyrimidine metabolism. Proteins placed by automatic annotation (unreviewed entries).

Sub-pathway: CTP from UDP
Step 2 of 2: CTP synthase (glutamine hydrolyzing) (EC 6.3.4.2). Genes: D9C73_016458 (A0A4U5V433), D9C73_022583 (A0A4U5VL09), D9C73_022549 (A0A4U5VMB5)
  UTP + L-glutamine + ATP + H2O = CTP + L-glutamate + ADP + phosphate + 2 H(+) [RHEA:26426]
